FAD biosynthesis in Oceaniradius stylonematis

Class: Cofactor biosynthesis. Proteins placed by automatic annotation (unreviewed entries).

Sub-pathway: FAD from FMN
Step 1 of 1: FAD synthase (EC 2.7.7.2); riboflavin kinase (EC 2.7.1.26). Genes: DEM25_003850 (A0A3A8AD65)
  FMN + ATP + H(+) = FAD + diphosphate [RHEA:17237]
  riboflavin + ATP = FMN + ADP + H(+) [RHEA:14357]
